Alternate Carbon Metabolism in Microbacterium foliorum DSM 12966
Subsystem of EMBL GEMs Microbacterium foliorum DSM 12966, a genome-scale metabolic model of Microbacterium foliorum DSM 12966. It holds 84 reactions and 74 genes.
The model file names no subsystems; reactions are grouped by the subsystem or pathway that their identifiers have in BiGG, VMH, KEGG or MetaCyc, so a group may be only a fragment of its pathway.

- (S)-Propane-1,2-diol [extracellular space] <-> (S)-Propane-1,2-diol [cytosol]. S-Propane-1,2-diol facilitated transport, no gene assigned.
- H2O + 2-Hydroxyhepta-2-4-dienedioate -> 2,4-Dihydroxyhept-2-enedioate in the cytosol. 2hh24dd hydratase, encoded by DXT68_RS04790 [WP_045253138_1].
- 2,4-Dihydroxyhept-2-enedioate -> Pyruvate + Succinic semialdehyde in the cytosol. 2,4-dihydroxyhept-2-ene-1,7-dioic acid aldolase (EC 4.1.2.52), encoded by DXT68_RS04785 [WP_045253139_1].
- Methylisocitrate <-> Pyruvate + Succinate in the cytosol. Methylisocitrate lyase (EC 4.1.3.30), encoded by prpB [WP_045252533_1].
- 5-Dehydro-D-gluconate + H+ + NADPH <-> D-Gluconate + NADP+ in the cytosol. 5-dehydro-D-gluconate reductase (EC 1.1.1.69), encoded by DXT68_RS05560 [WP_045255550_1].
- ATP + D-Gluconate -> 6-Phospho-D-gluconate + ADP + H+ in the cytosol. Gluconokinase (EC 2.7.1.12), encoded by DXT68_RS04155 [WP_045253458_1].
- N-acetylmuramate 6-phosphate + H2O -> N-Acetyl-D-glucosamine 6-phosphate + D-Lactate in the cytosol. N-acetylmuramate 6-phosphate hydrolase (EC 4.2.1.126), encoded by murQ [WP_045252506_1].
- N-Acetyl-D-glucosamine 6-phosphate + H2O -> Acetate + D-Glucosamine 6-phosphate in the cytosol. N-acetylglucosamine-6-phosphate deacetylase (EC 3.5.1.25), encoded by nagA [WP_045253146_1].
- D-Glucosamine 6-phosphate + H2O -> D-Fructose 6-phosphate + Ammonium in the cytosol. Glucosamine-6-phosphate deaminase (EC 3.5.99.6), encoded by DXT68_RS00705 [WP_045252639_1] or DXT68_RS04725 [WP_045253150_1].
- D-Mannitol 1-phosphate + NAD+ <-> D-Fructose 6-phosphate + H+ + NADH in the cytosol. Mannitol-1-phosphate 5-dehydrogenase (EC 1.1.1.17), encoded by DXT68_RS11430 [WP_045253516_1].
- D-Mannose 6-phosphate <-> D-Fructose 6-phosphate in the cytosol. Mannose-6-phosphate isomerase (EC 5.3.1.8), encoded by DXT68_RS04500 [WP_045253371_1] or DXT68_RS11485 [WP_045253527_1] or manA [WP_045255458_1] or DXT68_RS01630 [WP_052677746_1].
- H2O + NAD+ + Phenylacetaldehyde <-> 2 H+ + NADH + Phenylacetic acid in the cytosol. Aldehyde dehydrogenase (phenylacetaldehyde, NAD) (EC 1.2.1.5), encoded by DXT68_RS14285 [WP_045254176_1].
- ATP + CoA + Phenylacetic acid -> AMP + Phenylacetyl-CoA + Diphosphate in the cytosol. Phenylacetate-CoA ligase (EC 6.2.1.30), encoded by paaK [WP_045253169_1] or DXT68_RS08855 [WP_045255028_1].
- H+ + NADPH + O2 + Phenylacetyl-CoA -> H2O + NADP+ + Ring 1,2-epoxyphenylacetyl-CoA in the cytosol. Ring 1,2-phenylacetyl-CoA epoxidase (NADPH), encoded by paaB [WP_045253118_1] and paaC [WP_045253119_1] and paaD [WP_045253120_1] and paaE [WP_045253121_1] and WP_045253170.1.
- Ring 1,2-epoxyphenylacetyl-CoA <-> 2-oxepin-2(3H)-ylideneacetyl-CoA in the cytosol. Ring 1,2-epoxyphenylacetyl-CoA isomerase (oxepin-CoA forming), encoded by DXT68_RS04175 [WP_045253424_1].
- 2-oxepin-2(3H)-ylideneacetyl-CoA + 2 H2O + NADP+ -> 3-oxo-5,6-dehydrosuberyl-CoA + 2 H+ + NADPH in the cytosol. Oxepin-CoA hydrolase/ 3-oxo-5,6-dehydrosuberyl-CoA semialdehyde dehydrogenase (NADP+), encoded by paaZ [WP_045253114_1].
- 3-oxo-5,6-dehydrosuberyl-CoA + CoA -> 2,3-dehydroadipyl-CoA + Acetyl-CoA in the cytosol. 3-oxo-5,6-dehydrosuberyl-CoA thiolase (EC 2.3.1.223), encoded by DXT68_RS04960 [WP_045252582_1] and DXT68_RS04175 [WP_045253424_1].
- 2,3-dehydroadipyl-CoA + H2O <-> (3S)-3-Hydroxyadipyl-CoA in the cytosol. 2,3-dehydroadipyl-CoA hydratase (EC 4.2.1.17), encoded by DXT68_RS04955 [WP_045252569_1] or DXT68_RS08790 [WP_045255041_1].
- (3S)-3-Hydroxyadipyl-CoA + NAD+ <-> H+ + NADH + 3-Oxoadipyl-CoA in the cytosol. 3-hydroxyadipyl-CoA dehydrogenase (NAD+) (EC 1.1.1.35), no gene assigned.
- Acetyl-CoA + Hexanoate (n-C6:0) -> Acetate + Hexanoyl-CoA (n-C6:0CoA) in the cytosol. Acetyl-CoA:hexanoate-CoA transferase (EC 2.8.3.8), no gene assigned.
- H2O + NADP+ + Propanal -> 2 H+ + NADPH + Propionate (n-C3:0) in the cytosol. Aldehyde dehydrogenase (propanal, NADP), encoded by exaC [WP_045253986_1].
- ADP + Propanoyl phosphate <-> ATP + Propionate (n-C3:0) in the cytosol. Propionate kinase (EC 2.7.2.15), encoded by DXT68_RS12750 [WP_045254264_1].
- Butanal + H2O + NAD+ -> Butyrate (n-C4:0) + 2 H+ + NADH in the cytosol. Aldehyde dehydrogenase (butanal, NAD), encoded by hpaE [WP_045253136_1].
- L-Arabinose <-> L-Ribulose in the cytosol. L-arabinose isomerase (EC 5.3.1.4), encoded by araA [WP_045253603_1].
- ATP + L-Ribulose -> ADP + H+ + L-Ribulose 5-phosphate in the cytosol. L-ribulokinase (L-ribulose) (EC 2.7.1.16), encoded by DXT68_RS14800 [WP_082068878_1].
- L-Ribulose 5-phosphate <-> D-Xylulose 5-phosphate in the cytosol. L-ribulose-phosphate 4-epimerase (EC 5.1.3.4), encoded by DXT68_RS14805 [WP_045253602_1].
- L-Arginine + H2O -> L-Citrulline + Ammonium in the cytosol. Arginine deiminase (EC 3.5.3.6), encoded by ddaH [WP_045253620_1].
- ATP + Deoxyribose -> 2-Deoxy-D-ribose 5-phosphate + ADP + H+ in the cytosol. Deoxyribokinase (EC 2.7.1.15), no gene assigned.
- 2-Deoxy-D-ribose 5-phosphate -> Acetaldehyde + Glyceraldehyde 3-phosphate in the cytosol. Deoxyribose-phosphate aldolase (EC 4.1.2.4), encoded by WP_045253812.1.
- Acetaldehyde + H2O + NAD+ -> Acetate + 2 H+ + NADH in the cytosol. Aldehyde dehydrogenase (acetaldehyde, NAD) (EC 1.2.1.5), encoded by hpaE [WP_045253136_1] or DXT68_RS10170 [WP_045253792_1] or exaC [WP_045253986_1] or DXT68_RS14285 [WP_045254176_1] or DXT68_RS02630 [WP_082068994_1].
- Acetaldehyde + H2O + NADP+ -> Acetate + 2 H+ + NADPH in the cytosol. Aldehyde dehydrogenase (acetaldehyde, NADP) (EC 1.2.1.5), encoded by exaC [WP_045253986_1] or DXT68_RS14285 [WP_045254176_1].
- Formyl-CoA + Oxalate <-> Formate + Oxalyl-CoA in the cytosol. Formyl-CoA Transferase (EC 2.8.3.16), encoded by DXT68_RS16605 [WP_082068908_1].
- ATP + D-Fructose 1-phosphate -> ADP + D-Fructose 1,6-bisphosphate + H+ in the cytosol. Fructose-1-phosphate kinase (EC 2.7.1.56), encoded by DXT68_RS00715 [WP_045252638_1].
- H2O + Melibiose -> D-Galactose + D-Glucose in the cytosol. A-galactosidase (melibiose) (EC 3.2.1.22), encoded by DXT68_RS16010 [WP_052677604_1].
- ATP + D-Galactose <-> ADP + Alpha-D-Galactose 1-phosphate + H+ in the cytosol. Galactokinase (EC 2.7.1.6), encoded by galK [WP_045253640_1].
- Alpha-D-Galactose 1-phosphate + UDPglucose <-> D-Glucose 1-phosphate + UDPgalactose in the cytosol. UDPglucose--hexose-1-phosphate uridylyltransferase (EC 2.7.7.12), no gene assigned.
- Maltopentaose + Phosphate <-> D-Glucose 1-phosphate + Maltotetraose in the cytosol. Maltodextrin phosphorylase (maltopentaose) (EC 2.4.1.1), no gene assigned.
- D-Glucose 1-phosphate <-> D-Glucose 6-phosphate in the cytosol. Phosphoglucomutase (EC 5.4.2.5), encoded by DXT68_RS05050 [WP_045252503_1] or pgm [WP_045253653_1] or WP_045255623.1.
- D-Glucose 6-phosphate + UDPglucose -> H+ + Alpha,alpha'-Trehalose 6-phosphate + UDP in the cytosol. Alpha,alpha-trehalose-phosphate synthase (UDP-forming) (EC 2.4.1.15), encoded by DXT68_RS07225 [WP_045255287_1].
- H2O + Alpha,alpha'-Trehalose 6-phosphate -> Phosphate + Trehalose in the cytosol. Trehalose-phosphatase (EC 3.1.3.12), encoded by otsB [WP_045255286_1].
- Trehalose <-> Maltose in the cytosol. Maltose trehalose isomerase (EC 5.4.99.16), no gene assigned.
- Maltotetraose -> Maltosyltrehalose in the cytosol. Maltooligosyltrehalose synthase (maltotetraose), no gene assigned.
- H2O + Maltosyltrehalose -> Maltose + Trehalose in the cytosol. Maltooligosyltrehalose trehalohydrolase (maltosyltrehalose), no gene assigned.
- UDPglucose <-> UDPgalactose in the cytosol. UDPglucose 4-epimerase (EC 5.1.3.2), encoded by DXT68_RS14815 [WP_045253601_1] or galE [WP_045253639_1].
- D-Glucose <-> D-Fructose in the cytosol. Xylose isomerase (EC 5.3.1.5), encoded by xylA [WP_045254810_1].
- ATP + D-Fructose -> ADP + D-Fructose 6-phosphate + H+ in the cytosol. Hexokinase (D-fructose:ATP) (EC 2.7.1.4), encoded by DXT68_RS04720 [WP_045253151_1] or DXT68_RS14105 [WP_045254152_1].
- ATP + Glycerol -> ADP + Glycerol 3-phosphate + H+ in the cytosol. Glycerol kinase (EC 2.7.1.30), encoded by glpK [WP_045255231_1].
- Glycerol 3-phosphate + NADP+ <-> Dihydroxyacetone phosphate + H+ + NADPH in the cytosol. Glycerol-3-phosphate dehydrogenase (NADP) (EC 1.1.1.94), encoded by DXT68_RS07430 [WP_045255254_1].
- Dihydroxyacetone phosphate + H2O -> Dihydroxyacetone + Phosphate in the cytosol. Alkaline phosphatase (EC 3.1.3.2), no gene assigned.
- L-Rhamnulose 1-phosphate <-> Dihydroxyacetone phosphate + L-Lactaldehyde in the cytosol. Rhamnulose-1-phosphate aldolase (EC 4.1.2.19), no gene assigned.
- H2O + L-Lactaldehyde + NAD+ -> 2 H+ + L-Lactate + NADH in the cytosol. Lactaldehyde dehydrogenase (EC 1.2.1.22), encoded by hpaE [WP_045253136_1] or exaC [WP_045253986_1].
- D-Glucuronate <-> D-Fructuronate in the cytosol. Glucuronate isomerase (D-glucuronate) (EC 5.3.1.12), no gene assigned.
- D-Mannonate + NAD+ <-> D-Fructuronate + H+ + NADH in the cytosol. Mannonate oxidoreductase (EC 1.1.1.57), encoded by WP_045252604.1.
- Hydroxypyruvate <-> 2-Hydroxy-3-oxopropanoate in the cytosol. Hydroxypyruvate isomerase (EC 5.3.1.22), encoded by DXT68_RS15025 [WP_045252555_1].
- 2-Hydroxy-3-oxopropanoate + H+ + NADH <-> (R)-Glycerate + NAD+ in the cytosol. Tartronate semialdehyde reductase (EC 1.1.1.60), no gene assigned.
- H+ + Hydroxypyruvate + NADH -> (R)-Glycerate + NAD+ in the cytosol. Hydroxypyruvate reductase (NADH) (EC 1.1.1.81), encoded by DXT68_RS03255 [WP_045254816_1].
- H+ + Hydroxypyruvate + NADPH -> (R)-Glycerate + NADP+ in the cytosol. Hydroxypyruvate reductase (NADPH) (EC 1.1.1.81), encoded by DXT68_RS03255 [WP_045254816_1].
- 5-Dehydro-D-gluconate + H+ + NADH <-> L-Idonate + NAD+ in the cytosol. L-idonate 5-dehydrogenase (EC 1.1.1.366), encoded by DXT68_RS00380 [WP_045252587_1].
- 5-Dehydro-D-gluconate + H+ + NADPH -> L-Idonate + NADP+ in the cytosol. L-indonate 5-dehydrogenase (NADP) (EC 1.1.1.264), encoded by DXT68_RS00380 [WP_045252587_1].
- Myo-Inositol + NADP+ <-> H+ + NADPH + 2-Inosose in the cytosol. Ketoinositol reductase, encoded by DXT68_RS03245 [WP_045254818_1].
- H2O + Lactose -> D-Galactose + D-Glucose in the cytosol. B-galactosidase (EC 3.2.1.23), encoded by DXT68_RS16030 [WP_045252956_1] or DXT68_RS14775 [WP_045253606_1] or DXT68_RS01980 [WP_045254392_1].
- H2O + Lactose -> D-Galactose + D-Glucose in the periplasm. B-galactosidase (EC 3.2.1.23), encoded by DXT68_RS01980 [WP_045254392_1] or DXT68_RS02405 [WP_045254942_1].
- D-Mannonate -> 2-Dehydro-3-deoxy-D-gluconate + H2O in the cytosol. D-mannonate hydrolyase (EC 4.2.1.8), no gene assigned.
- 2-Dehydro-3-deoxy-D-gluconate + ATP -> 2-Dehydro-3-deoxy-D-gluconate 6-phosphate + ADP + H+ in the cytosol. 2-dehydro-3-deoxygluconokinase (EC 2.7.1.45), encoded by DXT68_RS00360 [WP_045254091_1].
- H2O + 2-Oxopent-4-enoate -> 4-Hydroxy-2-oxopentanoate in the cytosol. 2-oxopent-4-enoate hydratase (EC 4.2.1.80), encoded by DXT68_RS04790 [WP_045253138_1].
- 4-Hydroxy-2-oxopentanoate -> Acetaldehyde + Pyruvate in the cytosol. 4-hydroxy-2-oxopentanoate aldolase (EC 4.1.3.39), no gene assigned.
- 2-Phosphoglycolate + H2O -> Glycolate + Phosphate in the cytosol. Phosphoglycolate phosphatase (EC 3.1.3.18), encoded by DXT68_RS00430 [WP_045252592_1] or DXT68_RS07120 [WP_045255303_1].
- Glycolate + Ubiquinone-8 -> Glyoxylate + Ubiquinol-8 in the cytosol. Glycolate oxidase, encoded by DXT68_RS04735 [WP_045253148_1].
- Glycolate + Menaquinone 8 -> Glyoxylate + Menaquinol 8 in the cytosol. Glycolate oxidase, encoded by DXT68_RS04735 [WP_045253148_1].
- 2-Demethylmenaquinone 8 + Glycolate -> 2-Demethylmenaquinol 8 + Glyoxylate in the cytosol. Glycolate oxidase, encoded by DXT68_RS04735 [WP_045253148_1].
- D-Mannose 1-phosphate <-> D-Mannose 6-phosphate in the cytosol. Phosphomannomutase (EC 5.4.2.8), encoded by glmM [WP_045253408_1] or WP_082068873.1.
- H2O + D-Mannose 6-phosphate -> D-Mannose + Phosphate in the cytosol. Mannose 6-phosphate phosphatase, encoded by DXT68_RS10915 [WP_045252707_1].
- ATP + D-Mannose -> ADP + H+ + D-Mannose 6-phosphate in the cytosol. Hexokinase (D-mannose:ATP) (EC 2.7.1.7), encoded by DXT68_RS04720 [WP_045253151_1].
- 2-Oxobutanoate + CoA + Ferredoxin (oxidized form 4:2) <-> CO2 + H+ + Propanoyl-CoA + Ferredoxin (reduced form 4:2) in the cytosol. Pyruvate synthase, no gene assigned.
- 3-Methyl-2-oxobutanoate + CoA + Ferredoxin (oxidized form 4:2) <-> CO2 + H+ + Isobutyryl-CoA + Ferredoxin (reduced form 4:2) in the cytosol. 3-methyl-2-oxobutanoate dehydrogenase (ferredoxin), no gene assigned.
- H2O + Oxaloacetate + Propanoyl-CoA -> 2-Methylcitrate + CoA + H+ in the cytosol. 2-methylcitrate synthase (EC 2.3.3.5), no gene assigned.
- 2-Methylcitrate -> Cis-2-Methylaconitate + H2O in the cytosol. 2-methylcitrate dehydratase (EC 4.2.1.79), encoded by DXT68_RS14955 [WP_045252534_1].
- Cis-2-Methylaconitate + H2O <-> Methylisocitrate in the cytosol. 2-methylisocitrate dehydratase (EC 4.2.1.99), no gene assigned.
- Phosphate + Propanoyl-CoA -> CoA + Propanoyl phosphate in the cytosol. Phosphate acetyltransferase (EC 2.3.1.8), no gene assigned.
- ATP + D-Ribose -> ADP + H+ + Alpha-D-Ribose 5-phosphate in the cytosol. Ribokinase (EC 2.7.1.15), encoded by DXT68_RS15070 [WP_045252564_1].
- L-Rhamnose <-> L-Rhamnulose in the cytosol. L-rhamnose isomerase (EC 5.3.1.14), encoded by rhaI [WP_045254833_1].
- ATP + L-Rhamnulose -> ADP + H+ + L-Rhamnulose 1-phosphate in the cytosol. Rhamnulokinase (EC 2.7.1.5), encoded by DXT68_RS03140 [WP_045254836_1].
- D-Xylose <-> D-Xylulose in the cytosol. Xylose isomerase (EC 5.3.1.5), encoded by xylA [WP_045254810_1].
- ATP + D-Xylulose -> ADP + H+ + D-Xylulose 5-phosphate in the cytosol. Xylulokinase (EC 2.7.1.17), encoded by xylB [WP_045254811_1].

Genes: DXT68_RS04790, DXT68_RS05560, murQ, nagA, DXT68_RS14285, hpaE, DXT68_RS10170, exaC, DXT68_RS02630, araA, ddaH, DXT68_RS00360, DXT68_RS04955, DXT68_RS08790, DXT68_RS04785, WP_045253812.1, DXT68_RS16605, DXT68_RS00715, DXT68_RS07430, DXT68_RS00705, DXT68_RS04725, galK, DXT68_RS16010, DXT68_RS04735, glpK, DXT68_RS04155, DXT68_RS04720, DXT68_RS14105, DXT68_RS15025, DXT68_RS03255, DXT68_RS00380, DXT68_RS03245, DXT68_RS16030, DXT68_RS14775, DXT68_RS01980, DXT68_RS02405, DXT68_RS11430, DXT68_RS04500, DXT68_RS11485, manA, DXT68_RS01630, WP_045252604.1, DXT68_RS14955, prpB, DXT68_RS10915, paaZ, DXT68_RS04960, DXT68_RS04175, paaB, paaC, paaD, paaE, WP_045253170.1, paaK, DXT68_RS08855, DXT68_RS00430, DXT68_RS07120, DXT68_RS05050, pgm, WP_045255623.1, glmM, WP_082068873.1, DXT68_RS12750, DXT68_RS15070, DXT68_RS14800, DXT68_RS14805, rhaI, DXT68_RS03140, otsB, DXT68_RS07225, DXT68_RS14815, galE, xylA, xylB